Organism: Chiloscyllium punctatum. Proteins placed by automatic annotation (unreviewed entries).

Member: N-acylneuraminate cytidylyltransferase (EC 2.7.7.43). Genes: chiPu_0012199 (A0A401STL0)
  an N-acylneuraminate + CTP = a CMP-N-acyl-beta-neuraminate + diphosphate [RHEA:11344]

Pathway: N-acetylneuraminate metabolism (amino-sugar metabolism) in Chiloscyllium punctatum.
